Pathway: Monobactam biosynthesis - Streptomyces gobiensis
KEGG pathway sgob00261
Organism: Streptomyces gobiensis (Prokaryotes > Bacteria > Actinomycetota > Streptomyces)
The steps and any description are KEGG's general ones. This genome's genes are matched to them by orthology.
Class: Metabolism > Biosynthesis of other secondary metabolites

Monobactams are beta-lactam antibiotics containing a monocyclic beta-lactam nucleus, which is structurally different from penicillin and cephalosporin core structures with another fused ring. This diagram shows biosynthesis of nocardicin A, a naturally occurring monobactam, via the pentapeptide formed by condensation of L-4-hydroxyphenylglycine (L-pHPG), L-arginine and L-serine. Other naturally occurring monobactams are also shown but the biosynthetic pathway is not yet fully characterized. Sulfazecin and other 3-aminomonobactamic acid derivatives are derived from serine or threonine, and tabtoxinine-beta-lactam is a phytotoxin. Aztreonam, a synthetic monobactam originally isolated as SQ 26,180 from Chromobacterium violaceum, is the first clinically used monobactam.

Reactions:
* L-Aspartate => 4-Phospho-L-aspartate. ATP + L-Aspartate <=> ADP + 4-Phospho-L-aspartate (R00480, EC 2.7.2.4). Catalysed by aspartate kinase: test1122_11985.
* Sulfate => Adenylyl sulfate. ATP + Sulfate <=> Diphosphate + Adenylyl sulfate (R00529, EC 2.7.7.4). Catalysed by sulfate adenylyltransferase subunit 1: test1122_22650; sulfate adenylyltransferase subunit 2: cysD (test1122_22655).
* Pyruvate + L-Aspartate 4-semialdehyde => (2S,4S)-4-Hydroxy-2,3,4,5-tetrahydrodipicolinate. L-Aspartate 4-semialdehyde + Pyruvate <=> (2S,4S)-4-Hydroxy-2,3,4,5-tetrahydrodipicolinate + H2O (R10147, EC 4.3.3.7). Catalysed by 4-hydroxy-tetrahydrodipicolinate synthase: dapA (test1122_21070).
* (2S,4S)-4-Hydroxy-2,3,4,5-tetrahydrodipicolinate => 2,3,4,5-Tetrahydrodipicolinate. 2,3,4,5-Tetrahydrodipicolinate + NAD+ + H2O <=> (2S,4S)-4-Hydroxy-2,3,4,5-tetrahydrodipicolinate + NADH + H+ (R04198, EC 1.17.1.8). Catalysed by 4-hydroxy-tetrahydrodipicolinate reductase: dapB (test1122_21045).
* (2S,4S)-4-Hydroxy-2,3,4,5-tetrahydrodipicolinate => 2,3,4,5-Tetrahydrodipicolinate. 2,3,4,5-Tetrahydrodipicolinate + NADP+ + H2O <=> (2S,4S)-4-Hydroxy-2,3,4,5-tetrahydrodipicolinate + NADPH + H+ (R04199, EC 1.17.1.8). Catalysed by 4-hydroxy-tetrahydrodipicolinate reductase: dapB.
* L-Tyrosine + 4-Hydroxyphenylglyoxylate => L-4-Hydroxyphenylglycine + 3-(4-Hydroxyphenyl)pyruvate. 4-Hydroxyphenylglyoxylate + L-Tyrosine <=> L-4-Hydroxyphenylglycine + 3-(4-Hydroxyphenyl)pyruvate (R06626, EC 2.6.1.103). Catalysed by (S)-3,5-dihydroxyphenylglycine transaminase: test1122_04790.

Other genes on the map:
* test1122_01805: aspartate-semialdehyde dehydrogenase [K00133; EC 1.2.1.11]
